L-arginine biosynthesis in Candidatus Endomicrobiellum trichonymphae

Class: Amino-acid biosynthesis. Proteins placed by automatic annotation (unreviewed entries).

Sub-pathway: N(2)-acetyl-L-ornithine from L-glutamate
Step 1 of 4: amino-acid N-acetyltransferase (EC 2.3.1.1); glutamate N-acetyltransferase (EC 2.3.1.35). Genes: argJ (TGRD_661, B1GYR1), argJ (ATZ36_08135, A0A1E5IGQ5), argJ (ATZ36_08140, A0A1E5IGY5), argJ (ATZ36_07815, A0A1E5IH34), argJ (ATZ36_06855, A0A1E5IHH6), argJ (ATZ36_14675, A0A1E5IMM7)
  L-glutamate + acetyl-CoA = N-acetyl-L-glutamate + CoA + H(+) [RHEA:24292]
  N(2)-acetyl-L-ornithine + L-glutamate = N-acetyl-L-glutamate + L-ornithine [RHEA:15349]
Step 2 of 4: acetylglutamate kinase (EC 2.7.2.8). Genes: argB (ATZ36_17770, A0A1E5IK81), argB (ATZ36_13545, A0A1E5IMF6)
  N-acetyl-L-glutamate + ATP = N-acetyl-L-glutamyl 5-phosphate + ADP [RHEA:14629]
Step 3 of 4: N-acetyl-gamma-glutamyl-phosphate reductase (EC 1.2.1.38). Genes: argC (ATZ36_06860, A0A1E5IIZ1), argC (ATZ36_13935, A0A1E5ILL5)
  N-acetyl-L-glutamate 5-semialdehyde + phosphate + NADP(+) = N-acetyl-L-glutamyl 5-phosphate + NADPH + H(+) [RHEA:21588]
Step 4 of 4: acetylornithine transaminase (EC 2.6.1.11). Genes: argD (TGRD_553, B1H0L4), argD (ATZ36_17760, A0A1E5IL04), argD (ATZ36_13530, A0A1E5IMF0), argD (ATZ36_13445, A0A1E5INI1)
  N(2)-acetyl-L-ornithine + 2-oxoglutarate = N-acetyl-L-glutamate 5-semialdehyde + L-glutamate [RHEA:18049]

Sub-pathway: carbamoyl phosphate from bicarbonate
Step 1 of 1: carbamoyl-phosphate synthase (glutamine-hydrolyzing) (EC 6.3.5.5). Genes: carA (TGRD_162, B1GZG4), carA (ATZ36_00775, A0A1E5IK94), carA (ATZ36_12090, A0A1E5IN37)
  hydrogencarbonate + L-glutamine + 2 ATP + H2O = carbamoyl phosphate + L-glutamate + 2 ADP + phosphate + 2 H(+) [RHEA:18633]
  L-glutamine + H2O = L-glutamate + NH4(+) [RHEA:15889]

Sub-pathway: L-arginine from L-ornithine and carbamoyl phosphate
Step 2 of 3: argininosuccinate synthase (EC 6.3.4.5). Genes: argG (ATZ36_17755, A0A1E5IJX3), argG (ATZ36_13345, A0A1E5IMH8), argG (ATZ36_13450, A0A1E5IMK0)
  L-citrulline + L-aspartate + ATP = 2-(N(omega)-L-arginino)succinate + AMP + diphosphate + H(+) [RHEA:10932]
Step 3 of 3: argininosuccinate lyase (EC 4.3.2.1). Genes: argH (TGRD_633, B1GYN4), argH (ATZ36_17460, A0A1E5IJS7), ATZ36_12995 (A0A1E5IMM5), argH (ATZ36_11990, A0A1E5IN35)
  2-(N(omega)-L-arginino)succinate = fumarate + L-arginine [RHEA:24020]

Not placed at a step:
Other members. Genes: ATZ36_13535 (A0A1E5IMF5)
